Ribosome - Alloactinosynnema sp. L-07
KEGG pathway alo03010
Organism: Alloactinosynnema sp. L-07 (Prokaryotes > Bacteria > Actinomycetota > Alloactinosynnema)
Derived from the reference map by orthology, which does not show that the pathway is active here.
Class: Genetic Information Processing > Translation

[Genes]
lsuRNA-1: Large Subunit Ribosomal RNA; lsuRNA; LSU ribosomal RNA [K01980]
CRK60082: large subunit ribosomal protein L1 [K02863]
CRK60080: large subunit ribosomal protein L10 [K02864]
CRK60083: large subunit ribosomal protein L11 [K02867]
CRK60038: large subunit ribosomal protein L14 [K02874]
CRK60027: large subunit ribosomal protein L15 [K02876]
CRK60041: large subunit ribosomal protein L16 [K02878]
CRK59998: large subunit ribosomal protein L17 [K02879]
CRK60031: large subunit ribosomal protein L18 [K02881]
CRK56278: large subunit ribosomal protein L20 [K02887]
CRK55482: large subunit ribosomal protein L21 [K02888]
CRK60043: large subunit ribosomal protein L22 [K02890]
CRK60046: large subunit ribosomal protein L23 [K02892]
CRK60037: large subunit ribosomal protein L24 [K02895]
CRK61495: large subunit ribosomal protein L25 [K02897]
CRK55483: large subunit ribosomal protein L27 [K02899]
CRK58693: large subunit ribosomal protein L28 [K02902]
CRK60040: large subunit ribosomal protein L29 [K02904]
CRK60048: large subunit ribosomal protein L3 [K02906]
CRK60028: large subunit ribosomal protein L30 [K02907]
CRK59158: large subunit ribosomal protein L31 [K02909]
CRK58663: large subunit ribosomal protein L32 [K02911]
CRK60090: large subunit ribosomal protein L33 [K02913]
CRK60711: large subunit ribosomal protein L34 [K02914]
CRK56277: large subunit ribosomal protein L35 [K02916]
CRK60004: large subunit ribosomal protein L36 [K02919]
CRK60047: large subunit ribosomal protein L4 [K02926]
CRK60036: large subunit ribosomal protein L5 [K02931]
CRK60079: large subunit ribosomal protein L7/L12 [K02935]
CRK60661: large subunit ribosomal protein L9 [K02939]
CRK56150: small subunit ribosomal protein S1 [K02945]
CRK60001: small subunit ribosomal protein S11 [K02948]
CRK60053: small subunit ribosomal protein S12 [K02950]
CRK60003: small subunit ribosomal protein S13 [K02952]
CRK60035: small subunit ribosomal protein S14 [K02954]
CRK58519: small subunit ribosomal protein S15 [K02956]
CRK58631: small subunit ribosomal protein S16 [K02959]
CRK60039: small subunit ribosomal protein S17 [K02961]
CRK60660: small subunit ribosomal protein S18 [K02963]
CRK60044: small subunit ribosomal protein S19 [K02965]
CRK58614: small subunit ribosomal protein S2 [K02967]
CRK60042: small subunit ribosomal protein S3 [K02982]
CRK60000: small subunit ribosomal protein S4 [K02986]
CRK60029: small subunit ribosomal protein S5 [K02988]
CRK60658: small subunit ribosomal protein S6 [K02990]
CRK60052: small subunit ribosomal protein S7 [K02992]
CRK60033: small subunit ribosomal protein S8 [K02994]
CRK59975: small subunit ribosomal protein S9 [K02996]
